Tropane, piperidine and pyridine alkaloid biosynthesis in Nocardia wallacei
Subsystem of 480035.4 (emmamglass/ProbioticsAndWomensHealth), a genome-scale metabolic model of Nocardia wallacei. It holds 3 reactions and 2 genes.
The model file names no subsystems; reactions are grouped by the subsystem or pathway that their identifiers have in BiGG, VMH, KEGG or MetaCyc, so a group may be only a fragment of its pathway.
Identifiers like dti:Desti_1825 are KEGG genes, often of other species, which seem to stand in for this genome's matching genes.

- delta1-Piperideine-6-L-carboxylate + H2O + H+ <-> 2-Aminoadipate 6-semialdehyde in the cytosol. (S)-2-Amino-6-Oxohexanoate Hydro-Lyase (Spontaneous) (EC 1.4.1.18), encoded by dti:Desti_1825.
- H2O + NAD + L-Lysine <-> Allysine + NADH + NH3 + H+ in the cytosol. L-Lysine:NAD+ 6-oxidoreductase (deaminating) (EC 1.4.1.18), encoded by dti:Desti_1825.
- (E)-Cinnamoyl-CoA + PLCT <-> (R)-Phenyllactyl-CoA + H+ + (E)-Cinnamate in the cytosol. (E)-cinnamoyl-CoA:(R)-phenyllactate CoA-transferase (EC 2.8.3.17), encoded by pcol:F1325_16665.